XMP biosynthesis via de novo pathway in Candidatus Contendobacter odensis Run_B_J11

Class: Purine metabolism. Proteins placed by automatic annotation (unreviewed entries).

Sub-pathway: XMP from IMP
Step 1 of 1: IMP dehydrogenase (EC 1.1.1.205). Genes: guaB (BN874_1510024, A0A7U7G9I8)
  IMP + NAD(+) + H2O = XMP + NADH + H(+) [RHEA:11708]
